Cell cycle organisation > DNA replication > maturation > ribonuclease H2 complex
Eragrostis curvula, MapMan bin assignment (PLAZA 5.0)

Identifier: 13.2.4.1
Parent bin: Cell cycle organisation > DNA replication > maturation
Child terms with annotated genes: Cell cycle organisation > DNA replication > maturation > ribonuclease H2 complex > subunit A (2); Cell cycle organisation > DNA replication > maturation > ribonuclease H2 complex > subunit B (1); Cell cycle organisation > DNA replication > maturation > ribonuclease H2 complex > subunit C (1)

Cell cycle organisation > DNA replication > maturation > ribonuclease H2 complex > subunit A (2):
EJB05_29446, EJB05_29447

Cell cycle organisation > DNA replication > maturation > ribonuclease H2 complex > subunit B (1):
EJB05_39131

Cell cycle organisation > DNA replication > maturation > ribonuclease H2 complex > subunit C (1):
EJB05_24496
